Metabolic network rhea_BURPS of Burkholderia pseudomallei (strain K96243): one group of reactions.

- L-glutamine + H2O <=> NH4(+) + L-glutamate [generic compartment 1]. Genes: BPSL3135 or BPSL2272
- N-succinylarginine dihydrolase: N(2)-succinyl-L-ornithine + CO2 + 2 NH4(+) <=> N(2)-succinyl-L-arginine + 2 H(+) + 2 H2O [generic compartment 1]. Genes: BPSL2386
- succinyl-diaminopimelate desuccinylase: succinate + (2S,6S)-2,6-diaminopimelate <=> N-succinyl-(2S,6S)-2,6-diaminopimelate + H2O [generic compartment 1]. Genes: BPSL2171
- succinylglutamate desuccinylase: N-succinyl-L-glutamate + H2O <=> succinate + L-glutamate [generic compartment 1]. Genes: BPSL2385
- phosphoribosyl-AMP cyclohydrolase: 1-(5-phospho-beta-D-ribosyl)-5-[(5-phospho-beta-D-ribosylamino)methylideneamino]imidazole-4-carboxamide <=> 1-(5-phospho-beta-D-ribosyl)-5'-AMP + H2O [generic compartment 1]. Genes: BPSL3132
- arginine deiminase: NH4(+) + L-citrulline <=> L-arginine + H2O [generic compartment 1]. Genes: BPSL1743
- dCTP deaminase: H(+) + dCTP + H2O <=> dUTP + NH4(+) [generic compartment 1]. Genes: BPSL1002
- protein-glutamine glutaminase: L-glutaminyl-[protein] + H2O <=> L-glutamyl-[protein] + NH4(+) [generic compartment 1]. Genes: BPSL3301 or BPSS1870 or BPSL3302 or BPSS1385
- IMP cyclohydrolase: IMP + H2O <=> 5-formamido-1-(5-phospho-D-ribosyl)imidazole-4-carboxamide [generic compartment 1]. Genes: BPSL2896
- methenyltetrahydrofolate cyclohydrolase: (6R)-10-formyltetrahydrofolate + H(+) <=> (6R)-5,10-methenyltetrahydrofolate + H2O [generic compartment 1]. Genes: BPSL2304
- urease: hydrogencarbonate + 2 NH4(+) <=> urea + H(+) + 2 H2O [generic compartment 1]. Genes: BPSL2659 or BPSL2658 or BPSL2657
- 5-oxoprolinase (ATP-hydrolyzing): ADP + H(+) + L-glutamate + phosphate <=> ATP + 5-oxo-L-proline + 2 H2O [generic compartment 1]. Genes: BPSL0257 or BPSS0198
- imidazolonepropionase: 4-imidazolone-5-propanoate + H2O <=> N-formimidoyl-L-glutamate [generic compartment 1]. Genes: BPSL2340
- arylformamidase: N-formyl-L-kynurenine + H2O <=> H(+) + formate + L-kynurenine [generic compartment 1]. Genes: BPSL0848
- GTP cyclohydrolase I: GTP + H2O <=> 7,8-dihydroneopterin 3'-triphosphate + H(+) + formate [generic compartment 1]. Genes: BPSS1761
- UDP-3-O-acyl-N-acetylglucosamine deacetylase: a UDP-3-O-[(3R)-3-hydroxyacyl]-N-acetyl-alpha-D-glucosamine + H2O <=> acetate + a UDP-3-O-[(3R)-3-hydroxyacyl]-alpha-D-glucosamine [generic compartment 1]. Genes: BPSL3018
- 1-aminocyclopropane-1-carboxylate deaminase: 1-aminocyclopropane-1-carboxylate + H2O <=> 2-oxobutanoate + NH4(+) [generic compartment 1]. Genes: BPSS1324
- allantoicase: urea + (S)-ureidoglycolate <=> allantoate + H2O [generic compartment 1]. Genes: BPSL2116 or BPSL2945

Group: Hydrolases: acting on carbon-nitrogen bonds, other than peptide bonds (EC 3.5)
